Organism: Sus scrofa

Receptors in cell-cell communication lists:
TEK: listed by ConnectomeDB2025; inferred from the human pair; PMID 10051567, 15284220
TIE1: listed by ConnectomeDB2025; inferred from the human pair; PMID 10051567, 15851516

Ligand: ANGPT4